L-methionine biosynthesis via salvage pathway in Spirilliplanes yamanashiensis

Class: Amino-acid biosynthesis. Proteins placed by automatic annotation (unreviewed entries).

Sub-pathway: L-methionine from S-methyl-5-thio-alpha-D-ribose 1-phosphate
Step 1 of 6: S-methyl-5-thioribose-1-phosphate isomerase (EC 5.3.1.23). Genes: mtnA (Sya03_16960, A0A8J3Y6D0)
  5-(methylsulfanyl)-alpha-D-ribose 1-phosphate = 5-(methylsulfanyl)-D-ribulose 1-phosphate [RHEA:19989]
